Organism: Campylobacter massiliensis. Proteins placed by automatic annotation (unreviewed entries).

Sub-pathway: 2-hydroxy-3-oxobutyl phosphate from D-ribulose 5-phosphate
Step 1 of 1: 3,4-dihydroxy-2-butanone-4-phosphate synthase (EC 4.1.99.12). Genes: ribB (H7R39_09095, A0A842JBU0)
  D-ribulose 5-phosphate = (2S)-2-hydroxy-3-oxobutyl phosphate + formate + H(+) [RHEA:18457]

Sub-pathway: 5-amino-6-(D-ribitylamino)uracil from GTP
Step 1 of 4: GTP cyclohydrolase II (EC 3.5.4.25). Genes: ribA (H7R39_02685, A0A842J3X6)
  GTP + 4 H2O = 2,5-diamino-6-hydroxy-4-(5-phosphoribosylamino)-pyrimidine + formate + 2 phosphate + 3 H(+) [RHEA:23704]

Sub-pathway: riboflavin from 2-hydroxy-3-oxobutyl phosphate and 5-amino-6-(D-ribitylamino)uracil
Step 1 of 2: 6,7-dimethyl-8-ribityllumazine synthase (EC 2.5.1.78). Genes: ribH (H7R39_10235, A0A842J7D5)
  (2S)-2-hydroxy-3-oxobutyl phosphate + 5-amino-6-(D-ribitylamino)uracil = 6,7-dimethyl-8-(1-D-ribityl)lumazine + phosphate + 2 H2O + H(+) [RHEA:26152]

Not placed at a step:
Other members. Genes: ribD (H7R39_06375, A0A842JBR1)

Pathway: riboflavin biosynthesis (cofactor biosynthesis) in Campylobacter massiliensis.
